A KEGG organism pathway
Organism: Kitasatospora camelliae (Prokaryotes > Bacteria > Actinomycetota > Kitasatospora)
Projected from a reference pathway through KEGG orthologs, so not all of it need apply to this organism.
Only part of this genome's gene assignments is listed here.

## Genes
- whiG (ABWK59_22955): RNA polymerase sigma factor FliA [K02405]

Name of this pathway: Flagellar assembly - Kitasatospora camelliae
KEGG pathway kcm02040
Class: Cellular Processes > Cell motility
